UMP biosynthesis via de novo pathway in Sphingobacterium psychroaquaticum

Class: Pyrimidine metabolism. Proteins placed by automatic annotation (unreviewed entries).

Sub-pathway: (S)-dihydroorotate from bicarbonate
Step 1 of 3: carbamoyl-phosphate synthase (glutamine-hydrolyzing) (EC 6.3.5.5); glutaminase (EC 3.5.1.2). Genes: carA (SAMN05660862_1172, A0A1X7IXZ6)
  hydrogencarbonate + L-glutamine + 2 ATP + H2O = carbamoyl phosphate + L-glutamate + 2 ADP + phosphate + 2 H(+) [RHEA:18633]
  L-glutamine + H2O = L-glutamate + NH4(+) [RHEA:15889]
Step 2 of 3: aspartate carbamoyltransferase (EC 2.1.3.2). Genes: pyrB (SAMN05660862_3039, A0A1X7KMI2)
  carbamoyl phosphate + L-aspartate = N-carbamoyl-L-aspartate + phosphate + H(+) [RHEA:20013]

Sub-pathway: orotate from (S)-dihydroorotate (quinone route)
Step 1 of 1: dihydroorotate dehydrogenase (quinone) (EC 1.3.5.2). Genes: pyrD (SAMN05660862_1928, A0A1X7JMI4)
  (S)-dihydroorotate + a quinone = orotate + a quinol [RHEA:30187]

Sub-pathway: UMP from orotate
Step 1 of 2: orotate phosphoribosyltransferase (EC 2.4.2.10). Genes: pyrE (SAMN05660862_3804, A0A1X7LCV9)
  orotidine 5'-phosphate + diphosphate = orotate + 5-phospho-alpha-D-ribose 1-diphosphate [RHEA:10380]
Step 2 of 2: orotidine-5'-phosphate decarboxylase (EC 4.1.1.23). Genes: SAMN05660862_2179 (A0A1X7JUI2)
  orotidine 5'-phosphate + H(+) = UMP + CO2 [RHEA:11596]
